Organism: Heliomicrobium undosum. Proteins placed by automatic annotation (unreviewed entries).

Sub-pathway: L-histidine from 5-phospho-alpha-D-ribose 1-diphosphate
Step 1 of 9: ATP phosphoribosyltransferase (EC 2.4.2.17). Genes: hisG (GTO91_15265, A0A845L458)
  1-(5-phospho-beta-D-ribosyl)-ATP + diphosphate = 5-phospho-alpha-D-ribose 1-diphosphate + ATP [RHEA:18473]
Step 3 of 9: phosphoribosyl-AMP cyclohydrolase (EC 3.5.4.19); phosphoribosyl-ATP diphosphatase (EC 3.6.1.31). Genes: hisI (GTO91_15300, A0A845L8X7)
  1-(5-phospho-beta-D-ribosyl)-5'-AMP + H2O = 1-(5-phospho-beta-D-ribosyl)-5-[(5-phospho-beta-D-ribosylamino)methylideneamino]imidazole-4-carboxamide [RHEA:20049]
  1-(5-phospho-beta-D-ribosyl)-ATP + H2O = 1-(5-phospho-beta-D-ribosyl)-5'-AMP + diphosphate + H(+) [RHEA:22828]
Step 4 of 9: 1-(5-phosphoribosyl)-5-[(5-phosphoribosylamino)methylideneamino]imidazole-4-carboxamide isomerase (EC 5.3.1.16). Genes: hisA (GTO91_15290, A0A845LBM6)
  1-(5-phospho-beta-D-ribosyl)-5-[(5-phospho-beta-D-ribosylamino)methylideneamino]imidazole-4-carboxamide = 5-[(5-phospho-1-deoxy-D-ribulos-1-ylimino)methylamino]-1-(5-phospho-beta-D-ribosyl)imidazole-4-carboxamide [RHEA:15469]
Step 5 of 9: imidazole glycerol-phosphate synthase (EC 4.3.2.10). Genes: hisF (GTO91_15295, A0A845L729)
  5-[(5-phospho-1-deoxy-D-ribulos-1-ylimino)methylamino]-1-(5-phospho-beta-D-ribosyl)imidazole-4-carboxamide + L-glutamine = D-erythro-1-(imidazol-4-yl)glycerol 3-phosphate + 5-amino-1-(5-phospho-beta-D-ribosyl)imidazole-4-carboxamide + L-glutamate + H(+) [RHEA:24793]
Step 5 of 9: imidazole glycerol-phosphate synthase (EC 4.3.2.10); glutaminase (EC 3.5.1.2). Genes: hisH (GTO91_15285, A0A845L379)
  5-[(5-phospho-1-deoxy-D-ribulos-1-ylimino)methylamino]-1-(5-phospho-beta-D-ribosyl)imidazole-4-carboxamide + L-glutamine = D-erythro-1-(imidazol-4-yl)glycerol 3-phosphate + 5-amino-1-(5-phospho-beta-D-ribosyl)imidazole-4-carboxamide + L-glutamate + H(+) [RHEA:24793]
  L-glutamine + H2O = L-glutamate + NH4(+) [RHEA:15889]
Step 6 of 9: imidazoleglycerol-phosphate dehydratase (EC 4.2.1.19). Genes: hisB (GTO91_15280, A0A845L5U6)
  D-erythro-1-(imidazol-4-yl)glycerol 3-phosphate = 3-(imidazol-4-yl)-2-oxopropyl phosphate + H2O [RHEA:11040]
Step 7 of 9: histidinol-phosphate transaminase (EC 2.6.1.9). Genes: hisC (GTO91_15275, A0A845L7Q6)
  L-histidinol phosphate + 2-oxoglutarate = 3-(imidazol-4-yl)-2-oxopropyl phosphate + L-glutamate [RHEA:23744]
Step 8 of 9: histidinol-phosphatase (EC 3.1.3.15). Genes: GTO91_04360 (A0A845KYH4), GTO91_13330 (A0A845L6N7)
  L-histidinol phosphate + H2O = L-histidinol + phosphate [RHEA:14465]
Step 9 of 9: histidinol dehydrogenase (EC 1.1.1.23). Genes: hisD (GTO91_15270, A0A845L8F4)
  L-histidinol + 2 NAD(+) + H2O = L-histidine + 2 NADH + 3 H(+) [RHEA:20641]

Pathway: L-histidine biosynthesis (amino-acid biosynthesis) in Heliomicrobium undosum.
